# Ribosome - Gimesia algae
KEGG pathway gax03010
Organism: Gimesia algae (Prokaryotes > Bacteria > Planctomycetota > Gimesia)
Derived from the reference map by orthology, which does not show that the pathway is active here.
Only part of this genome's gene assignments is listed here.
Class: Genetic Information Processing > Translation

## Genes
rplA (Pan161_57050): large subunit ribosomal protein L1 [K02863]
rplJ (Pan161_57040): large subunit ribosomal protein L10 [K02864]
rplK (Pan161_57060): large subunit ribosomal protein L11 [K02867]
rplN (Pan161_56860): large subunit ribosomal protein L14 [K02874]
rplO (Pan161_56790): large subunit ribosomal protein L15 [K02876]
rplP (Pan161_56890): large subunit ribosomal protein L16 [K02878]
rplQ (Pan161_56740): large subunit ribosomal protein L17 [K02879]
rplR (Pan161_56810): large subunit ribosomal protein L18 [K02881]
rplB (Pan161_56930): large subunit ribosomal protein L2 [K02886]
rplT (Pan161_22210): large subunit ribosomal protein L20 [K02887]
rplU (Pan161_30270): large subunit ribosomal protein L21 [K02888]
rplV (Pan161_56910): large subunit ribosomal protein L22 [K02890]
rplW (Pan161_56940): large subunit ribosomal protein L23 [K02892]
rplX (Pan161_56850): large subunit ribosomal protein L24 [K02895]
rplY (Pan161_22030): large subunit ribosomal protein L25 [K02897]
rpmA (Pan161_05600): large subunit ribosomal protein L27 [K02899]
rpmB (Pan161_23270): large subunit ribosomal protein L28 [K02902]
rpmC (Pan161_56880): large subunit ribosomal protein L29 [K02904]
rplC (Pan161_56960): large subunit ribosomal protein L3 [K02906]
rpmE2 (Pan161_36730): large subunit ribosomal protein L31 [K02909]
rpmG2 (Pan161_57100): large subunit ribosomal protein L33 [K02913]
rplE (Pan161_56840): large subunit ribosomal protein L5 [K02931]
rplL (Pan161_57030): large subunit ribosomal protein L7/L12 [K02935]
rplI (Pan161_21990): large subunit ribosomal protein L9 [K02939]
rpsA_1 (Pan161_10630): small subunit ribosomal protein S1 [K02945]
rpsK (Pan161_56760): small subunit ribosomal protein S11 [K02948]
rpsL (Pan161_57000): small subunit ribosomal protein S12 [K02950]
rpsM (Pan161_56770): small subunit ribosomal protein S13 [K02952]
rpsN2 (Pan161_62150): small subunit ribosomal protein S14 [K02954]
rpsO (Pan161_34890): small subunit ribosomal protein S15 [K02956]
rpsP (Pan161_32660): small subunit ribosomal protein S16 [K02959]
rpsQ (Pan161_56870): small subunit ribosomal protein S17 [K02961]
rpsR (Pan161_62140): small subunit ribosomal protein S18 [K02963]
rpsS (Pan161_56920): small subunit ribosomal protein S19 [K02965]
rpsB (Pan161_36830): small subunit ribosomal protein S2 [K02967]
rpsU (Pan161_56240): small subunit ribosomal protein S21 [K02970]
rpsC (Pan161_56900): small subunit ribosomal protein S3 [K02982]
rpsD (Pan161_48200): small subunit ribosomal protein S4 [K02986]
rpsE (Pan161_56800): small subunit ribosomal protein S5 [K02988]
rpsF (Pan161_22010): small subunit ribosomal protein S6 [K02990]
rpsG (Pan161_56990): small subunit ribosomal protein S7 [K02992]
rpsH (Pan161_56830): small subunit ribosomal protein S8 [K02994]
rpsI (Pan161_26330): small subunit ribosomal protein S9 [K02996]
